Organism: Lupinus albus
Source: MapMan bin assignment (PLAZA 5.0)

Genes assigned to this bin (3):
- Lalb_Chr07g0182721
- Lalb_Chr11g0071231
- Lalb_Chr13g0297821

MapMan bin: Protein translocation > peroxisome > importomer translocation system > cargo-receptor docking complex > component Pex14
Identifier: 23.4.1.2.2
Parent bin: Protein translocation > peroxisome > importomer translocation system > cargo-receptor docking complex
